Reactions with no subsystem in Psychrobacter urativorans R10 10B
Subsystem of EMBL GEMs Psychrobacter urativorans R10 10B, a genome-scale metabolic model of Psychrobacter urativorans R10 10B. It holds 13 reactions and 10 genes.

reaction | equation | compartment | EC | gene rule | PMID
CYSS2 | O-Acetyl-L-serine + Thiosulfate → Acetate + S-Sulfo-L-cysteine | cytosol | 2.5.1.47 | WP_062535028.1 | -
Ferredoxin : nadp reductase | H+ + NADH + 2 NADP+ + Ferredoxin (reduced form 4:2) → NAD+ + 2 NADPH + Ferredoxin (oxidized form 4:2) | cytosol | - | WP_062533191.1 | -
Glutaredoxin reductase | Glutaredoxin (oxidized) + 2 Reduced glutathione → Glutaredoxin (reduced) + Oxidized glutathione | cytosol | 1.8.4.2 | WP_062533107.1 or WP_062533530.1 | -
Glutathione peroxidase | Oxidized glutathione + 2 H2O ⇌ 2 Reduced glutathione + Hydrogen peroxide | extracellular space | - | WP_062533500.1 | -
HOPNTAL3 | 4-Hydroxy-2-oxopentanoate → Acetaldehyde + Pyruvate | cytosol | 4.1.3.39 | WP_062536181.1 | -
Alcohol dehydrogenase (ethanol, NADP) | Acetaldehyde + H+ + NADPH → Ethanol + NADP+ | cytosol | 1.1.1.71 | WP_062534092.1 | -
3-ketoacyl-CoA thiolase | 3-Oxohexanoyl-CoA + CoA → Acetyl-CoA + Butanoyl-CoA | cytosol | 2.3.1.9 | WP_062533935.1 or WP_062536610.1 or WP_084785905.1 | -
3-ketoacyl-CoA thiolase | 3-Oxooctanoyl-CoA + CoA → Acetyl-CoA + Hexanoyl-CoA (n-C6:0CoA) | cytosol | 2.3.1.9 | WP_062533935.1 or WP_084785905.1 | -
3-ketoacyl-CoA thiolase | 3-Oxodecanoyl-CoA + CoA → Acetyl-CoA + Octanoyl-CoA (n-C8:0CoA) | cytosol | 2.3.1.9 | WP_062533935.1 or WP_084785905.1 | -
3-ketoacyl-CoA thiolase | 3-Oxododecanoyl-CoA + CoA → Acetyl-CoA + Decanoyl-CoA (n-C10:0CoA) | cytosol | 2.3.1.9 | WP_062533935.1 or WP_084785905.1 | -
3-ketoacyl-CoA thiolase | 3-Oxotetradecanoyl-CoA + CoA → Acetyl-CoA + Dodecanoyl-CoA (n-C12:0CoA) | cytosol | 2.3.1.9 | WP_062533935.1 or WP_084785905.1 | -
3-ketoacyl-CoA thiolase | 3-Oxohexadecanoyl-CoA + CoA → Acetyl-CoA + Tetradecanoyl-CoA (n-C14:0CoA) | cytosol | 2.3.1.9 | WP_062533935.1 or WP_084785905.1 | -
Biomass reaction | 0.000215957 10-Formyltetrahydrofolate + 0.497466 L-Alanine + 0.000215957 S-Adenosyl-L-methionine + 0.286451 L-Arginine + 0.233442 L-Asparagine + 0.233442 L-Aspartate + 52.4155 ATP + 0.00504062 Calcium + 0.00504062 Chloride + 0.000557809 CoA + 9.68419e-05 Co2+ + 0.129292 CTP + 0.000686609 Cu2+ + 0.0886878 L-Cysteine + 0.0253397 DATP + 0.0261638 DCTP + 0.0261638 DGTP + 0.0253397 DTTP + 0.000215957 FAD + 0.00650293 Fe2+ + 0.00756142 Fe3+ + 0.254849 L-Glutamine + 0.254849 L-Glutamate + 0.59329 Glycine + 0.208303 GTP + 47.0666 H2O + 0.0917461 L-Histidine + 0.281354 L-Isoleucine + 0.189029 Potassium + 0.436303 L-Leucine + 0.332324 L-Lysine + 0.148832 L-Methionine + 0.00840103 Magnesium + 0.000215957 5,10-Methylenetetrahydrofolate + 0.000669178 Mn2+ + 9.68419e-05 Menaquinol 8 + 0.00177318 NAD+ + 0.000432883 NADP+ + 0.179414 L-Phenylalanine + 0.214074 L-Proline + 0.000215957 Pyridoxal 5'-phosphate + 0.000215957 Riboflavin + 0.208977 L-Serine + 0.004201 Sulfate + 0.000215957 5,6,7,8-Tetrahydrofolate + 0.000215957 Thiamine diphosphate + 0.245675 L-Threonine + 0.0550478 L-Tryptophan + 0.133541 L-Tyrosine + 0.0968419 Undecaprenyl-diphospho-N-acetylmuramoyl-(N-acetylglucosamine)-L-ala-D-glu-meso-2,6-diaminopimeloyl-D-ala-D-ala + 0.139553 UTP + 0.409798 L-Valine + 0.000330231 Zinc → 52.2462 ADP + 52.2462 H+ + 52.242 Phosphate + 0.749462 Diphosphate | cytosol | - | - | -